Organism: Longilinea arvoryzae. Proteins placed by automatic annotation (unreviewed entries).

Sub-pathway: acetyl-CoA from acetate
Step 1 of 2: acetate kinase (EC 2.7.2.1). Genes: ackA (LARV_03512, A0A0S7BN32)
  acetate + ATP = acetyl phosphate + ADP [RHEA:11352]

Pathway: acetyl-CoA biosynthesis (metabolic intermediate biosynthesis) in Longilinea arvoryzae.
